Ribosome 50S subunit in Acididesulfobacillus acetoxydans

Genome GCF_902729405.1 (Clostridia); 32 of 33 orthologous groups present.

- RplA, Ribosomal protein L1 (COG0081): MNU25_RS03805 (WP_240983850.1, 230 aa)
- RplB, Ribosomal protein L2 (COG0090): MNU25_RS03875 (WP_240983860.1, 275 aa)
- RplC, Ribosomal protein L3 (COG0087): MNU25_RS03860 (WP_261487660.1, 214 aa)
- RplD, Ribosomal protein L4 (COG0088): MNU25_RS03865 (WP_240983858.1, 207 aa)
- RplE, Ribosomal protein L5 (COG0094): MNU25_RS03920 (WP_240983868.1, 179 aa)
- RplF, Ribosomal protein L6P/L9E (COG0097): MNU25_RS03935 (WP_240983870.1, 184 aa)
- RplI, Ribosomal protein L9 (COG0359): MNU25_RS01970 (WP_240983549.1, 148 aa)
- RplJ, Ribosomal protein L10 (COG0244): MNU25_RS03810 (WP_240983851.1, 172 aa)
- RplK, Ribosomal protein L11 (COG0080): MNU25_RS03800 (WP_240983849.1, 141 aa)
- RplL, Ribosomal protein L7/L12 (COG0222): MNU25_RS03815 (WP_240983852.1, 126 aa)
- RplM, Ribosomal protein L13 (COG0102): MNU25_RS04080 (WP_240983894.1, 150 aa)
- RplN, Ribosomal protein L14 (COG0093): MNU25_RS03910 (WP_240983866.1, 122 aa)
- RplO, Ribosomal protein L15 (COG0200): MNU25_RS03955 (WP_240983874.1, 147 aa)
- RplP, Ribosomal protein L16/L10AE (COG0197): MNU25_RS03895 (WP_240983863.1, 145 aa)
- RplQ, Ribosomal protein L17 (COG0203): MNU25_RS04005 (WP_240983881.1, 113 aa)
- RplR, Ribosomal protein L18 (COG0256): MNU25_RS03940 (WP_240983871.1, 122 aa)
- RplS, Ribosomal protein L19 (COG0335): MNU25_RS16330 (WP_240986036.1, 113 aa)
- RplT, Ribosomal protein L20 (COG0292): MNU25_RS02915 (WP_240983705.1, 119 aa)
- RplU, Ribosomal protein L21 (COG0261): MNU25_RS00220 (WP_047827620.1, 103 aa)
- RplV, Ribosomal protein L22 (COG0091): MNU25_RS03885 (WP_240983861.1, 113 aa)
- RplW, Ribosomal protein L23 (COG0089): MNU25_RS03870 (WP_240983859.1, 95 aa)
- RplX, Ribosomal protein L24 (COG0198): MNU25_RS03915 (WP_240983867.1, 111 aa)
- RpmA, Ribosomal protein L27 (COG0211): MNU25_RS00210 (WP_240983237.1, 99 aa)
- RpmB, Ribosomal protein L28 (COG0227): MNU25_RS16515 (WP_240986067.1, 63 aa)
- RpmC, Ribosomal protein L29 (COG0255): MNU25_RS03900 (WP_240983864.1, 67 aa)
- RpmD, Ribosomal protein L30/L7E (COG1841): MNU25_RS03950 (WP_240983873.1, 60 aa)
- RpmE, Ribosomal protein L31 (COG0254): MNU25_RS01790 (WP_047831115.1, 66 aa)
- RpmF, Ribosomal protein L32 (COG0333): MNU25_RS16445 (WP_047829610.1, 59 aa)
- RpmG, Ribosomal protein L33 (COG0267): MNU25_RS03785 (WP_084719984.1, 49 aa)
- RpmH, Ribosomal protein L34 (COG0230): MNU25_RS02155 (WP_047831062.1, 44 aa)
- RpmI, Ribosomal protein L35 (COG0291): MNU25_RS02910 (WP_240983704.1, 65 aa)
- RpmJ, Ribosomal protein L36 (COG0257): MNU25_RS03980 (WP_084719986.1, 37 aa)
Not found in this genome: RplY (COG1825)
